D-glycero-D-manno-heptose 7-phosphate biosynthesis in Chitinophaga jiangningensis

Class: Carbohydrate biosynthesis. Proteins placed by automatic annotation (unreviewed entries).

Sub-pathway: D-glycero-alpha-D-manno-heptose 7-phosphate and D-glycero-beta-D-manno-heptose 7-phosphate from sedoheptulose 7-phosphate
Step 1 of 1: D-sedoheptulose-7-phosphate isomerase (EC 5.3.1.28). Genes: gmhA (SAMN05444266_110102, A0A1M7L1U1)
  2 D-sedoheptulose 7-phosphate = D-glycero-alpha-D-manno-heptose 7-phosphate + D-glycero-beta-D-manno-heptose 7-phosphate [RHEA:27489]
